Valine, leucine, and isoleucine metabolism in Riemerella columbina DSM 16469
Subsystem of EMBL GEMs Riemerella columbina DSM 16469, a genome-scale metabolic model of Riemerella columbina DSM 16469. It holds 7 reactions and 3 genes.
The model file names no subsystems; reactions are grouped by the subsystem or pathway that their identifiers have in BiGG, VMH, KEGG or MetaCyc, so a group may be only a fragment of its pathway.

reaction | equation | compartment | EC | gene rule | PMID
3HBCOAHL: 3-hydroxyisobutyryl-CoA hydrolase | H2O + (S)-3-Hydroxyisobutyryl-CoA => Coenzyme A + H+ + 3-Hydroxy-2-methylpropanoate | cytosol | 3.1.2.4 | - | -
ACOADH2: Acyl CoA dehydrogenase  isobutyryl CoA | O2 + 2 Isobutyryl-CoA => 2 H2O + 2 2-Methylprop-2-enoyl-CoA | cytosol | 1.3.99.2 | WP_018674512.1 or WP_018676494.1 | -
ILETA: Isoleucine transaminase | 2-Oxoglutarate + L-Isoleucine <=> (S)-3-Methyl-2-oxopentanoate + L-Glutamate | cytosol | 2.6.1.42 | WP_018676594.1 | -
LEUTA: Leucine transaminase | 2-Oxoglutarate + L-Leucine <=> 4-Methyl-2-oxopentanoate + L-Glutamate | cytosol | 2.6.1.67 | WP_018676594.1 | -
LLEUDr: L leucine dehydrogenase | H2O + L-Leucine + Nicotinamide adenine dinucleotide <=> 4-Methyl-2-oxopentanoate + H+ + Nicotinamide adenine dinucleotide - reduced + Ammonium | cytosol | 1.4.1.9 | - | -
VALTA: Valine transaminase | 2-Oxoglutarate + L-Valine <=> 3-Methyl-2-oxobutanoate + L-Glutamate | cytosol | 2.6.1.6 | WP_018676594.1 | -
VALDHr: Valine dehydrogenase | H2O + Nicotinamide adenine dinucleotide + L-Valine <=> 3-Methyl-2-oxobutanoate + H+ + Nicotinamide adenine dinucleotide - reduced + Ammonium | cytosol | 1.4.1.23, 1.4.1.9 | - | -

Genes: WP_018674512.1, WP_018676494.1, WP_018676594.1